# Protein modification > targeting peptide maturation > mitochondrion > preprotein processing peptidase (ATP23)

Organism: Davidia involucrata
Source: MapMan bin assignment (PLAZA 5.0)

Genes assigned to this bin (1):
- Dinv33404

Identifier: 18.11.2.5
Parent bin: Protein modification > targeting peptide maturation > mitochondrion
